Pentose and glucuronate interconversions - Fusarium poae
KEGG pathway fpoa00040
Organism: Fusarium poae (Eukaryotes > Fungi > Ascomycetes > Sordariomycetes)
The steps and any description are KEGG's general ones. This genome's genes are matched to them by orthology.
Class: Metabolism > Carbohydrate metabolism

## Galacturonate degradation, fungi, galacturonate => glycerol (module M00630, complete in this genome)
Step 1: D-Galacturonate => L-Galactonate. L-Galactonate + NADP+ <=> D-Galacturonate + NADPH + H+ (R07676, EC 1.1.1.365, 1.1.1.-). Catalysed by D-galacturonate reductase: FPOAC1_008571; D-galacturonate reductase: GAR1 (FPOAC1_005103). Alternatively: L-Galactonate + NAD+ <=> D-Galacturonate + NADH + H+ (R10565, EC 1.1.1.-). Catalysed by D-galacturonate reductase: FPOAC1_008571.
Step 2: L-Galactonate => 2-Dehydro-3-deoxy-L-galactonate. L-Galactonate <=> 2-Dehydro-3-deoxy-L-galactonate + H2O (R10532, EC 4.2.1.146). Catalysed by L-galactonate dehydratase: LGD1 (FPOAC1_012439).
Step 3: 2-Dehydro-3-deoxy-L-galactonate => L-Glyceraldehyde. 2-Dehydro-3-deoxy-L-galactonate <=> Pyruvate + L-Glyceraldehyde (R10550, EC 4.1.2.54). Catalysed by L-threo-3-deoxy-hexylosonate aldolase: LGA1 (FPOAC1_008572).
Step 4: L-Glyceraldehyde => Glycerol. L-Glyceraldehyde + NADPH + H+ <=> Glycerol + NADP+ (R10563, EC 1.1.1.372). Catalysed by L-glyceraldehyde reductase: GLD1_1 (FPOAC1_005580), GLD1_2 (FPOAC1_006677).

## Pectin degradation (module M00081, complete in this genome)
Step 1: Pectin => Pectate. Pectin + n H2O <=> n Methanol + Pectate (R02362, EC 3.1.1.11). Catalysed by pectinesterase: FPOAC1_005785.
Step 2: Pectate => Digalacturonate. Pectate + H2O <=> Digalacturonate + Pectate (R02360, EC 3.2.1.15). Catalysed by polygalacturonase: FPOAC1_005548.
Step 3: Digalacturonate => D-Galacturonate. Digalacturonate + H2O <=> 2 D-Galacturonate (R07413, EC 3.2.1.67). Catalysed by galacturan 1,4-alpha-galacturonidase: FPOAC1_005763, FPOAC1_011346.

## Glucuronate pathway (uronate pathway) (module M00014, partly present)
Step 1: UDP-glucose <=> UDP-glucuronate. UDP-glucose + H2O + 2 NAD+ <=> UDP-glucuronate + 2 NADH + 2 H+ (R00286, EC 1.1.1.22). Catalysed by UDPglucose 6-dehydrogenase: FPOAC1_006689.
Step 2: UDP-glucuronate <=> beta-D-Glucuronoside. Reaction R01383. No gene is listed for this step.
Step 3: beta-D-Glucuronoside => D-Glucuronate. H2O + beta-D-Glucuronoside <=> D-Glucuronate + Alcohol (R01478, EC 3.2.1.31). Catalysed by beta-glucuronidase: FPOAC1_011381.
Step 4: D-Glucuronate <=> L-Gulonate. L-Gulonate + NADP+ <=> D-Glucuronate + NADPH + H+ (R01481, EC 1.1.1.2). Catalysed by alcohol dehydrogenase (NADP+): FPOAC1_000227, FPOAC1_001804, FPOAC1_005903, FPOAC1_010339, FPOAC1_012744.
Step 5: L-Gulonate <=> 3-Dehydro-L-gulonate. Reaction R02640. No gene is listed for this step.
Step 6: 3-Dehydro-L-gulonate <=> L-Xylulose. Reaction R01905. No gene is listed for this step.
Step 7: L-Xylulose <=> Xylitol. Xylitol + NADP+ <=> L-Xylulose + NADPH + H+ (R01904, EC 1.1.1.10). Catalysed by L-xylulose reductase: LXR4 (FPOAC1_003110), FPOAC1_003400.
Step 8: Xylitol <=> D-Xylulose. Xylitol + NAD+ <=> D-Xylulose + NADH + H+ (R01896, EC 1.1.1.14, 1.1.1.9). Catalysed by L-iditol 2-dehydrogenase: FPOAC1_005104, FPOAC1_012057; D-xylulose reductase: FPOAC1_006704, FPOAC1_007793.
Step 9: D-Xylulose <=> D-Xylulose 5-phosphate. ATP + D-Xylulose <=> ADP + D-Xylulose 5-phosphate (R01639, EC 2.7.1.17). Catalysed by xylulokinase: FPOAC1_008155.

## Further reactions
- D-Glucose 1-phosphate => UDP-glucose. UTP + D-Glucose 1-phosphate <=> Diphosphate + UDP-glucose (R00289, EC 2.7.7.9). Catalysed by UTP--glucose-1-phosphate uridylyltransferase: FYU1 (FPOAC1_000543).
- Xylitol <=> D-Xylose. Xylitol + NADP+ <=> D-Xylose + NADPH + H+ (R01431, EC 1.1.1.307, 1.1.1.431). Catalysed by D-xylose reductase: XYL1 (FPOAC1_001631).
- D-Xylose => D-Xylonolactone. D-Xylose + NADP+ <=> D-Xylonolactone + NADPH + H+ (R01430, EC 1.1.1.179). Catalysed by dihydrodiol dehydrogenase / D-xylose 1-dehydrogenase (NADP): FPOAC1_005348.
- D-Xylose => Xylitol. Xylitol + NAD+ <=> D-Xylose + NADH + H+ (R09477, EC 1.1.1.307, 1.1.1.430). Catalysed by D-xylose reductase: XYL1.
- Pectate => D-Galacturonate. Pectate + H2O <=> D-Galacturonate + Pectate (R01982, EC 3.2.1.15, 3.2.1.67). Catalysed by polygalacturonase: FPOAC1_005548; galacturan 1,4-alpha-galacturonidase: FPOAC1_005763, FPOAC1_011346.
- Pectate => 4-(4-Deoxy-alpha-D-gluc-4-enuronosyl)-D-galacturonate. Pectate <=> 4-(4-Deoxy-alpha-D-gluc-4-enuronosyl)-D-galacturonate + Pectate (R02361, EC 4.2.2.2). Catalysed by pectate lyase: FPOAC1_006330, FPOAC1_006903, FPOAC1_009912, FPOAC1_011460, FPOAC1_012402; pectate lyase: FPOAC1_002501, FPOAC1_003084, FPOAC1_005328, FPOAC1_006112, FPOAC1_006331, FPOAC1_007694.
- 2-Dehydro-3-deoxy-D-gluconate <=> (4S)-4,6-Dihydroxy-2,5-dioxohexanoate. 2-Dehydro-3-deoxy-D-gluconate + NAD+ <=> (4S)-4,6-Dihydroxy-2,5-dioxohexanoate + NADH + H+ (R01542, EC 1.1.1.127). Catalysed by 2-dehydro-3-deoxy-D-gluconate 5-dehydrogenase: FPOAC1_005105, FPOAC1_005181.
- D-Ribulose 5-phosphate <=> D-Xylulose 5-phosphate (R01529, EC 5.1.3.1). Catalysed by ribulose-phosphate 3-epimerase: FPOAC1_000612.
- D-Ribulose <=> D-Ribulose 5-phosphate. ATP + D-Ribulose <=> ADP + D-Ribulose 5-phosphate (R01526, EC 2.7.1.47). Catalysed by D-ribulokinase: FPOAC1_001538.
- L-Arabitol <=> L-Xylulose. L-Arabitol + NAD+ <=> L-Xylulose + NADH + H+ (R01903, EC 1.1.1.12). Catalysed by L-arabinitol 4-dehydrogenase: LAD1 (FPOAC1_000682), FPOAC1_010746.

## Modules complete in this genome
- Galacturonate degradation, fungi, galacturonate => glycerol (M00630)
- Pectin degradation (M00081)
